Peroxisome - Streptomyces parvus
KEGG pathway spaz04146
Organism: Streptomyces parvus (Prokaryotes > Bacteria > Actinomycetota > Streptomyces)
Genes are placed on KEGG's reference pathway by orthology. The organism may not use every step.
Only part of this genome's gene assignments is listed here.
Class: Cellular Processes > Transport and catabolism

Genes:
  ABXI76_04880: NADP-dependent isocitrate dehydrogenase [K00031; EC 1.1.1.42]
  nudC (ABXI76_11560): NAD+ diphosphatase [K03426; EC 3.6.1.22]
